# Lysosome - Parabacteroides merdae
KEGG pathway pmer04142
Organism: Parabacteroides merdae (Prokaryotes > Bacteria > Bacteroidota > Parabacteroides)
Genes are placed on KEGG's reference pathway by orthology. The organism may not use every step.
Class: Cellular Processes > Transport and catabolism

## Genes
INE87_00690: Alpha-N-acetylglucosaminidase (NAGLU) tim-barrel domain protein [K01205; EC 3.2.1.50]
INE87_02771: Alpha-N-acetylglucosaminidase (NAGLU) tim-barrel domain protein [K01205; EC 3.2.1.50]
INE87_01322: Alpha-L-fucosidase [K01206; EC 3.2.1.51]
INE87_02696: Alpha-L-fucosidase [K01206; EC 3.2.1.51]
INE87_02838: Alpha-L-fucosidase [K01206; EC 3.2.1.51]
INE87_00107: Glycosyl hydrolase family 20, catalytic domain [K12373; EC 3.2.1.52]
INE87_00613: Glycosyl hydrolase family 20, catalytic domain [K12373; EC 3.2.1.52]
INE87_02122: Glycosyl hydrolase family 20, catalytic domain [K12373; EC 3.2.1.52]
INE87_02501: Glycosyl hydrolase family 20, catalytic domain [K12373; EC 3.2.1.52]
exoI (INE87_02707): Beta-hexosaminidase [K12373; EC 3.2.1.52]
INE87_03042: Glycosyl hydrolase family 20, catalytic domain [K12373; EC 3.2.1.52]
INE87_03076: Glycosyl hydrolase family 20, catalytic domain [K12373; EC 3.2.1.52]
INE87_03108: Glycosyl hydrolase family 20, catalytic domain [K12373; EC 3.2.1.52]
INE87_02672: N-terminal domain of BNR-repeat neuraminidase [K01186; EC 3.2.1.18]
INE87_00254: O-GlcNAcase [K01197; EC 3.2.1.35]
